Glycerophospholipid metabolism in Promethearchaeum syntrophicum

Class: Membrane lipid metabolism. Proteins placed by automatic annotation (unreviewed entries).

Member: glycerol-3-phosphate dehydrogenase [NAD(P)(+)] (EC 1.1.1.94); glycerol-3-phosphate dehydrogenase (NAD(+)) (EC 1.1.1.8). Genes: gpsA (DSAG12_01076, A0A5B9D8C0)
  sn-glycerol 3-phosphate + NAD(+) = dihydroxyacetone phosphate + NADH + H(+) [RHEA:11092]
  sn-glycerol 3-phosphate + NADP(+) = dihydroxyacetone phosphate + NADPH + H(+) [RHEA:11096]
